Fatty acid oxidation in Klebsiella oxytoca CAV1374
Subsystem of AGORA2 Klebsiella oxytoca CAV1374, a genome-scale metabolic model of Klebsiella oxytoca CAV1374, version 2.01. It holds 8 reactions and 12 genes.
Reactions are grouped by the subsystem they have in other AGORA2 strains.

- Acetyl-CoA + Butanoyl-CoA <-> 3-Oxohexanoyl-CoA + CoA in the cytoplasm. acetyl-CoA C-acyltransferase (butanoyl-CoA) (r) (EC 2.3.1.16), encoded by Klebsiella_oxytoca_CAV1374__.RAST.CDS.123 or Klebsiella_oxytoca_CAV1374__.RAST.CDS.1422 or Klebsiella_oxytoca_CAV1374__.RAST.CDS.1362 or Klebsiella_oxytoca_CAV1374__.RAST.CDS.2091 or Klebsiella_oxytoca_CAV1374__.RAST.CDS.123 or Klebsiella_oxytoca_CAV1374__.RAST.CDS.1422 or Klebsiella_oxytoca_CAV1374__.RAST.CDS.1362 or Klebsiella_oxytoca_CAV1374__.RAST.CDS.2091 or Klebsiella_oxytoca_CAV1374__.RAST.CDS.3446 or Klebsiella_oxytoca_CAV1374__.RAST.CDS.3079.
- Acetyl-CoA + Hexanoyl-CoA (n-C6:0CoA) <-> 3-Oxooctanoyl-CoA + CoA in the cytoplasm. acetyl-CoA C-acyltransferase (hexanoyl-CoA) (r) (EC 2.3.1.16), encoded by Klebsiella_oxytoca_CAV1374__.RAST.CDS.1422 or Klebsiella_oxytoca_CAV1374__.RAST.CDS.123 or Klebsiella_oxytoca_CAV1374__.RAST.CDS.1362 or Klebsiella_oxytoca_CAV1374__.RAST.CDS.2091.
- Acetyl-CoA + Octanoyl-CoA (n-C8:0CoA) <-> 3-Oxodecanoyl-CoA + CoA in the cytoplasm. acetyl-CoA C-acyltransferase (octanoyl-CoA) (r) (EC 2.3.1.16), encoded by Klebsiella_oxytoca_CAV1374__.RAST.CDS.1422 or Klebsiella_oxytoca_CAV1374__.RAST.CDS.123 or Klebsiella_oxytoca_CAV1374__.RAST.CDS.2091 or Klebsiella_oxytoca_CAV1374__.RAST.CDS.1362.
- Acetyl-CoA + Decanoyl-CoA (n-C10:0CoA) <-> 3-Oxododecanoyl-CoA + CoA in the cytoplasm. acetyl-CoA C-acyltransferase (decanoyl-CoA) (r) (EC 2.3.1.16), encoded by Klebsiella_oxytoca_CAV1374__.RAST.CDS.1362 or Klebsiella_oxytoca_CAV1374__.RAST.CDS.2091 or Klebsiella_oxytoca_CAV1374__.RAST.CDS.123 or Klebsiella_oxytoca_CAV1374__.RAST.CDS.1422.
- Acetyl-CoA + Dodecanoyl-CoA (n-C12:0CoA) <-> 3-Oxotetradecanoyl-CoA + CoA in the cytoplasm. acetyl-CoA C-acyltransferase (dodecanoyl-CoA) (r) (EC 2.3.1.16), encoded by Klebsiella_oxytoca_CAV1374__.RAST.CDS.1422 or Klebsiella_oxytoca_CAV1374__.RAST.CDS.123 or Klebsiella_oxytoca_CAV1374__.RAST.CDS.2091 or Klebsiella_oxytoca_CAV1374__.RAST.CDS.1362.
- Acetyl-CoA + Tetradecanoyl-CoA (n-C14:0CoA) <-> 3-oxopalmitoyl-CoA(4-) + CoA in the cytoplasm. acetyl-CoA C-acyltransferase (tetradecanoyl-CoA) (r) (EC 2.3.1.16), encoded by Klebsiella_oxytoca_CAV1374__.RAST.CDS.1422 or Klebsiella_oxytoca_CAV1374__.RAST.CDS.123 or Klebsiella_oxytoca_CAV1374__.RAST.CDS.2091 or Klebsiella_oxytoca_CAV1374__.RAST.CDS.1362.
- acyl carrier protein + Acetyl-CoA <-> Acetyl-ACP + CoA in the cytoplasm. Acetyl Coenzyme A Acp Transacylase (EC 2.3.1.38), encoded by (Klebsiella_oxytoca_CAV1374__.RAST.CDS.76 or Klebsiella_oxytoca_CAV1374__.RAST.CDS.4125 or Klebsiella_oxytoca_CAV1374__.RAST.CDS.1605) and Klebsiella_oxytoca_CAV1374__.RAST.CDS.4129.
- acyl carrier protein + Malonyl-CoA <-> CoA + Malonyl-[acyl-carrier protein] in the cytoplasm. Malonyl Coenzyme A-Acp Transacylase (EC 2.3.1.85), encoded by Klebsiella_oxytoca_CAV1374__.RAST.CDS.3095 or Klebsiella_oxytoca_CAV1374__.RAST.CDS.4128.